Organism: Methylobacterium mesophilicum SR1.6/6. Proteins placed by automatic annotation (unreviewed entries).

Sub-pathway: CO(2) and formate from oxalate
Step 1 of 2: formyl-CoA transferase (EC 2.8.3.16). Genes: frc (MMSR116_02890, A0A6B9FF56), frc (MMSR116_13765, A0A6B9FLM9)
  formyl-CoA + oxalate = oxalyl-CoA + formate [RHEA:16545]

Pathway: oxalate degradation (metabolic intermediate degradation) in Methylobacterium mesophilicum SR1.6/6.
